Organism: Aequorivita lipolytica. Proteins placed by automatic annotation (unreviewed entries).

Member: UDP-3-O-(3-hydroxymyristoyl)glucosamine N-acyltransferase (EC 2.3.1.191). Genes: lpxD (ESV24_12065, A0A5C6YME7)
  a UDP-3-O-[(3R)-3-hydroxyacyl]-alpha-D-glucosamine + a (3R)-hydroxyacyl-[ACP] = a UDP-2-N,3-O-bis[(3R)-3-hydroxyacyl]-alpha-D-glucosamine + holo-[ACP] + H(+) [RHEA:53836]

Pathway: LPS lipid A biosynthesis (bacterial outer membrane biogenesis) in Aequorivita lipolytica.
